# Pyruvate metabolism - Amycolatopsis rhizosphaerihabitans
KEGG pathway arhi00620
Organism: Amycolatopsis rhizosphaerihabitans (Prokaryotes > Bacteria > Actinomycetota > Amycolatopsis)
Projected from a reference pathway through KEGG orthologs, so not all of it need apply to this organism.
Only part of this genome's gene assignments is listed here.
Class: Metabolism > Carbohydrate metabolism

## Pyruvate oxidation, pyruvate => acetyl-CoA (module M00307, complete in this genome)
Step 1: Pyruvate + Thiamin diphosphate => 2-(alpha-Hydroxyethyl)thiamine diphosphate. Pyruvate + Thiamin diphosphate <=> 2-(alpha-Hydroxyethyl)thiamine diphosphate + CO2 (R00014, EC 1.2.4.1). Catalysed by pyruvate dehydrogenase E1 component: aceE (AB5I40_16120).
Step 2: 2-(alpha-Hydroxyethyl)thiamine diphosphate + Enzyme N6-(lipoyl)lysine <=> [Dihydrolipoyllysine-residue acetyltransferase] S-acetyldihydrolipoyllysine + Thiamin diphosphate (R03270, EC 1.2.4.1). Catalysed by pyruvate dehydrogenase E1 component: aceE.
Step 3: [Dihydrolipoyllysine-residue acetyltransferase] S-acetyldihydrolipoyllysine <=> Acetyl-CoA + Enzyme N6-(dihydrolipoyl)lysine. Acetyl-CoA + Enzyme N6-(dihydrolipoyl)lysine <=> CoA + [Dihydrolipoyllysine-residue acetyltransferase] S-acetyldihydrolipoyllysine (R02569, EC 2.3.1.12). Catalysed by pyruvate dehydrogenase E2 component (dihydrolipoyllysine-residue acetyltransferase): sucB (AB5I40_15890).
  Alternative to steps 1-3: Pyruvate => Acetyl-CoA. Pyruvate + CoA + NAD+ <=> Acetyl-CoA + CO2 + NADH + H+ (R00209, EC 1.2.1.104). Catalysed by pyruvate dehydrogenase E1 component: aceE; dihydrolipoyl dehydrogenase: lpdA (AB5I40_15885), lpdA (AB5I40_39730); pyruvate dehydrogenase E2 component (dihydrolipoyllysine-residue acetyltransferase): sucB.
Step 4: Enzyme N6-(dihydrolipoyl)lysine <=> Enzyme N6-(lipoyl)lysine. Enzyme N6-(dihydrolipoyl)lysine + NAD+ <=> Enzyme N6-(lipoyl)lysine + NADH + H+ (R07618, EC 1.8.1.4). Catalysed by dihydrolipoyl dehydrogenase: lpdA.

## Further reactions
  Phosphoenolpyruvate => Pyruvate. ATP + Pyruvate <=> ADP + Phosphoenolpyruvate (R00200, EC 2.7.1.40). Catalysed by pyruvate kinase: pyk (AB5I40_14480).
  Acetyl-CoA => Acetoacetyl-CoA. 2 Acetyl-CoA <=> CoA + Acetoacetyl-CoA (R00238, EC 2.3.1.9). Catalysed by acetyl-CoA C-acetyltransferase: AB5I40_33535.
  Pyruvate => Oxaloacetate. ATP + Pyruvate + HCO3- <=> ADP + Orthophosphate + Oxaloacetate (R00344, EC 6.4.1.1). Catalysed by pyruvate carboxylase: AB5I40_17635.
  Acetyl-CoA => alpha-Isopropylmalate. alpha-Isopropylmalate + CoA <=> Acetyl-CoA + 3-Methyl-2-oxobutanoic acid + H2O (R01213, EC 2.3.3.13). Catalysed by 2-isopropylmalate synthase: cimA (AB5I40_17875), leuA (AB5I40_29240).
  Phosphoenolpyruvate => Pyruvate. Nucleoside triphosphate + Pyruvate <=> NDP + Phosphoenolpyruvate (R02320, EC 2.7.1.40). Catalysed by pyruvate kinase: pyk.
  Acetaldehyde <=> Acetate. Acetaldehyde + NADP+ + H2O <=> Acetate + NADPH + H+ (R00711, EC 1.2.1.-). Catalysed by aldehyde dehydrogenase: adh (AB5I40_32445).

## Modules complete in this genome
  Pyruvate oxidation, pyruvate => acetyl-CoA (M00307)
